methylsalicylate degradation

Organism: Cajanus Cajan
Source: PigeonpeaCyc enzyme list, placed on PMN pathways by enzyme name (computationally predicted pathway/genome database)

Steps:
1. methylsalicylate + H2O => H+ + salicylate + methanol (EC 3.1.1.1; RXNQT-4366)
   enzyme: methylsalicylate esterase, encoded by CAJAN_42788.1, CAJAN_32560.1, CAJAN_32561.1, CAJAN_32565.1, CAJAN_32566.1, CAJAN_32569.1, CAJAN_32579.1, CAJAN_33634.1, CAJAN_33635.1, CAJAN_32280.1
2. acibenzolar-S-methyl + H2O => acibenzolar + methanol (EC 3.1.1.1; RXN18C3-61)
   no enzyme is linked to this step in the database

Genes (10): CAJAN_42788.1, CAJAN_32560.1, CAJAN_32561.1, CAJAN_32565.1, CAJAN_32566.1, CAJAN_32569.1, CAJAN_32579.1, CAJAN_33634.1, CAJAN_33635.1, CAJAN_32280.1

Identifier: PWY18C3-24
Pathway class: Metabolic Clusters; Phenylpropanoid Derivative Degradation
Linked pathways: methylsalicylate -> methylsalicylate biosynthesis
Expected taxonomic range: Magnoliopsida
Expected taxonomic range: Magnoliopsida
References: PMID 2088175, 11459065, 7858199, 17746925, 9489012, 12297650, 18631626, 8758979, 8624439, 17108957, 15337097, 17834449, 12837250, 22785561, 22699612, 19820324, 21535470, 25584724, 27303403, 20687805, 19131332, 17916738, 14673096, 12223676, 15668381, 20621100

Summary (from the reference record of this pathway):
The conversion of methylsalicylate to salicylate is part of the systemic acquired resistance (SAR) in plants. Plant defense is based on the interaction between pathogen and host on the molecular level, often referred to as gene-for-gene interaction [PMID 2088175] which elicits a response such as ion flux changes, increased production of reactive oxygen species (ROS) or the release/production of salicylate, nitric oxide and increased expression of pathogen related (PR) genes [PMID 11459065]. The hydroxybenzoate salicylate has been recognized as a stress hormone that functions as a signal in the SAR pathway in plants [PMID 7858199]. It has been proposed to be involved in the activation of plant defensive actions at both the infection as well as distal, uninfected sites, hence acting systemically. Plants attacked by pathogens often accumulate high amounts of salicylate [PMID 17746925]. Salicylate can be metabolized in plants in various ways and may occur as a methylated [PMID 9489012] (see methylsalicylate biosynthesis) or glucose conjugated compound [PMID 12297650] (compare also with phenylpropanoid volatiles glycoconjugation (tomato)). The expression of pathogen related (PR) genes in tobacco when infected with the tobacco mosaic virus (TMV) is similar to PR gene expressions after treatment with exogenous salicylate [PMID 18631626]. At the same time levels of methylsalicylate rise up in response to pathogen invasion. Aside from pathogen infections systemic acquired resistance (SAR) has been reported to be induced by a number of chemicals such as the above mentioned salicylate but also the synthetic compound acibenzolar-S-methyl [PMID 8758979] and at least for local resistance 2,2,2,2'-tetra-fluoroacetophenone [PMID 20687805, 19131332]. The former is widely used in agriculture because of its low toxicological impact on plants compared to commercially used pesticides [PMID 8624439]. The plant immune system is fine-tuned to attacks of pathogens and may respond directly or indirectly in various ways, for instance in form of a hypersensitive response (HR) [PMID 17108957]. There are still many open questions regarding the SAR immune response in plants but a clearer picture of the process has been obtained over the last years (reviewed in [PMID 7858199]). Although salicylate has been reported to be involved in many developmental processes in plants including thermogenesis [PMID 17834449] and stresses of biotic or abiotic nature the main focus of research was upon its role in plant immune responses and respective signaling pathways. The mechanism through which salicylate operates in the SAR immune response appears to be via methylsalicylate, which functions as a mobile signal in the phloem [PMID 17916738] and is re-converted to salicylate at the target issues by the action of the methylsalicylate esterase. The released salicylate then initiates the SAR response and induces the expression of NPR genes [PMID 15337097]. The latter, particularly NPR1 might be induced via redox changes [PMID 12837250] and has also been shown to interact with other NPR genes [PMID 22785561, 22699612]. However, not all immune responses in plants are upregulated in the same way. Some defense related pathways are responsive to salicylate but independent of NPR1 [PMID 19820324, 21535470]. Consequently, salicylate may not act as an receptor in the traditional sense but through many targets in various developmental processes related to biochemistry, physiology and pathology in plants and animals ([PMID 14673096, 25584724] and summarized in [PMID 27303403]). The purified methylsalicylate esterase from Nicotiana tabacum (SABP2) [PMID 12223676] was studied with respect to local and systemic resistance against the tobacco mosaic virus (TMV) [PMID 14673096]. Biochemical and structural research of the protein revealed the high affinity towards salicylate which allows the regulation of the enzyme at distal, unaffected tissues. The catalytic triad characteristic for the α/β hydrolase superfamily (Ser-81, His-238, and Asp-210) was present in SABP2 with Ser-81 being determined as essential for esterase activity [PMID 15668381]. The SABP2 encoded protein was shown to also catalyze the conversion of acibenzolar-S-methyl to acibenzolar. Interestingly, SABP2 silenced plants treated with acibenzolar-S-methyl (ASM) were unable to induce the expression of pathogenesis related (PR) genes, especially PR-1 whereas the same plants treated with the esterase product, i.e. acibenzolar elicit a SAR response. This indicates that the SABP2 encoded methylsalicylate esterase does not act as receptor in the SAR immune response but rather as a biochemical mediator in the SAR signaling pathway [PMID 20621100]. In contrast to tobacco which has very low concentrations of salicylate in non-induced tissues, potato (Solanum tuberosum) contains naturally rather high amounts of salicylate. Nevertheless, the methylsalicyl esterase (MES1) characterized from potato exhibited not only comparable biochemical properties but also, via its catalyzed reaction to form salicylate from methylsalicylate, elicited corresponding immune responses in this plant. In general, silencing of MES1 in Solanum tuberosum resulted in a different SAR, increased the level of methylsalicylate at induced leaves under concurrent decreased levels of salicylate at distal, untreated tissues and diminished the expression of pathogen-related (PR) genes, e.g. PR-1 [PMID 20687805].
